# Glycine, serine and threonine metabolism - Kurthia zopfii
KEGG pathway kzo00260
Organism: Kurthia zopfii (Prokaryotes > Bacteria > Bacilli > Kurthia)
Genes are placed on KEGG's reference pathway by orthology. The organism may not use every step.
Class: Metabolism > Amino acid metabolism

Glycine cleavage system (module M00621, complete in this genome)
Step 1: Glycine + Lipoylprotein <=> [Protein]-S8-aminomethyldihydrolipoyllysine + CO2 (R03425, EC 1.4.4.2). Catalysed by glycine cleavage system P protein (glycine dehydrogenase) subunit 1: gcvPA (NCTC404_02433); glycine cleavage system P protein (glycine dehydrogenase) subunit 2: gcvPB (NCTC404_02432).
Step 2: [Protein]-S8-aminomethyldihydrolipoyllysine + Tetrahydrofolate <=> Dihydrolipoylprotein + 5,10-Methylenetetrahydrofolate + Ammonia (R04125, EC 2.1.2.10). Catalysed by glycine cleavage system T protein (aminomethyltransferase): gcvT (NCTC404_02434).
Step 3: Dihydrolipoylprotein => Lipoylprotein. Dihydrolipoylprotein + NAD+ <=> Lipoylprotein + NADH + H+ (R03815, EC 1.8.1.4). Catalysed by dihydrolipoyl dehydrogenase: lpd (NCTC404_02396), pdhD (NCTC404_00191), merA (NCTC404_02824).
Step 4: From the substrate of step 2: Glycine + Tetrahydrofolate => Ammonia + 5,10-Methylenetetrahydrofolate. Glycine + Tetrahydrofolate + NAD+ <=> 5,10-Methylenetetrahydrofolate + Ammonia + CO2 + NADH + H+ (R01221, EC 1.4.1.27). Catalysed by glycine cleavage system P protein (glycine dehydrogenase) subunit 1: gcvPA; glycine cleavage system P protein (glycine dehydrogenase) subunit 2: gcvPB; dihydrolipoyl dehydrogenase: lpd, pdhD, merA; glycine cleavage system T protein (aminomethyltransferase): gcvT; glycine cleavage system H protein: gcvH (NCTC404_01598).

Threonine biosynthesis, aspartate => homoserine => threonine (module M00018, partly present)
Step 1: L-Aspartate => 4-Phospho-L-aspartate. ATP + L-Aspartate <=> ADP + 4-Phospho-L-aspartate (R00480, EC 2.7.2.4). Catalysed by aspartate kinase: thrA (NCTC404_01811), lysC (NCTC404_02739).
Step 2: 4-Phospho-L-aspartate => L-Aspartate 4-semialdehyde. L-Aspartate 4-semialdehyde + Orthophosphate + NADP+ <=> 4-Phospho-L-aspartate + NADPH + H+ (R02291, EC 1.2.1.11). Catalysed by aspartate-semialdehyde dehydrogenase: asd (NCTC404_00006).
Step 3: L-Aspartate 4-semialdehyde <=> L-Homoserine. Reaction R01773 or R01775. No gene is listed for this step.
Step 4: L-Homoserine => O-Phospho-L-homoserine. ATP + L-Homoserine <=> ADP + O-Phospho-L-homoserine (R01771, EC 2.7.1.39). Catalysed by homoserine kinase: thrB (NCTC404_01118).
Step 5: O-Phospho-L-homoserine => L-Threonine. O-Phospho-L-homoserine + H2O <=> L-Threonine + Orthophosphate (R01466, EC 4.2.3.1). Catalysed by threonine synthase: thrC (NCTC404_01119).

Serine biosynthesis, glycerate-3P => serine (module M00020, partly present)
Step 1: 3-Phospho-D-glycerate <=> 3-Phosphonooxypyruvate. 3-Phospho-D-glycerate + NAD+ <=> 3-Phosphonooxypyruvate + NADH + H+ (R01513, EC 1.1.1.95). Catalysed by D-3-phosphoglycerate dehydrogenase / 2-oxoglutarate reductase: hprA (NCTC404_01747), serA (NCTC404_01423).
Step 2: 3-Phosphonooxypyruvate <=> O-Phospho-L-serine. Reaction R04173. No gene is listed for this step.
Step 3: O-Phospho-L-serine => L-Serine. O-Phospho-L-serine + H2O <=> L-Serine + Orthophosphate (R00582, EC 3.1.3.3). Catalysed by phosphoserine phosphatase: yjjG (NCTC404_01422).

Further reactions
Glycine <=> L-Serine. 5,10-Methylenetetrahydrofolate + Glycine + H2O <=> Tetrahydrofolate + L-Serine (R00945, EC 2.1.2.1). Catalysed by glycine hydroxymethyltransferase: glyA (NCTC404_00452).
L-Serine => Pyruvate. L-Serine <=> Pyruvate + Ammonia (R00220, EC 4.3.1.17, 4.3.1.19). Catalysed by L-serine dehydratase: sdhA (NCTC404_00096), sdhB (NCTC404_00097); threonine dehydratase: ilvA (NCTC404_00544).
Glycine <=> L-2-Amino-3-oxobutanoic acid. Acetyl-CoA + Glycine <=> CoA + L-2-Amino-3-oxobutanoic acid (R00371, EC 2.3.1.29). Catalysed by glycine C-acetyltransferase: NCTC404_00562.
L-Threonine => 2-Oxobutanoate. L-Threonine <=> 2-Oxobutanoate + Ammonia (R00996, EC 4.3.1.19). Catalysed by threonine dehydratase: ilvA.
D-Serine <=> Pyruvate. D-Serine <=> Pyruvate + Ammonia (R00221, EC 4.3.1.18). Catalysed by D-serine dehydratase: dsdA (NCTC404_02383).
L-Serine => Phosphatidylserine. CDP-diacylglycerol + L-Serine <=> CMP + Phosphatidylserine (R01800, EC 2.7.8.8). Catalysed by CDP-diacylglycerol---serine O-phosphatidyltransferase: NCTC404_02561.
2-Phospho-D-glycerate <=> 3-Phospho-D-glycerate (R01518, EC 5.4.2.11, 5.4.2.12). Catalysed by 2,3-bisphosphoglycerate-dependent phosphoglycerate mutase: NCTC404_01029; 2,3-bisphosphoglycerate-independent phosphoglycerate mutase: gpmI (NCTC404_01502).

Modules complete in this genome
Glycine cleavage system (M00621)
